AGORA2 Staphylococcus capitis SK14: Peptide metabolism
Organism: Staphylococcus capitis SK14
19 reactions and 5 genes.

1. alpha-amino acid:NAD+ oxidoreductase (deaminating) (AAAOR)
   alpha-Amino acid + H2O + NAD+ ⇌ 2-Oxocarboxylate + NADH + Ammonium  (cytosol)
   Genes: WP_002435183.1 or STACA0001_RS07990

2. Hydrolysis of L-alanyl-L-aspartate (ALAASP1c), EC 3.4.11.23
   L-alanyl-L-aspartate + H2O ⇌ L-alanine + L-aspartate  (cytosol)
   Genes: STACA0001_RS09170 or STACA0001_RS02545 or STACA0001_RS05275
   MetaNetX MNXR63966

3. Hydrolysis of L-alanyl-L-glutamine (ALAGLN1c), EC 3.4.11.23
   L-alanyl-L-glutamine + H2O ⇌ L-alanine + L-glutamine  (cytosol)
   Genes: STACA0001_RS09170 or STACA0001_RS02545 or STACA0001_RS05275
   MetaNetX MNXR63967

4. Hydrolysis of L-alanyl-L-glutamate (ALAGLU1c), EC 3.4.11.23
   L-alanyl-L-glutamate + H2O ⇌ L-alanine + L-glutamate  (cytosol)
   Genes: STACA0001_RS09170 or STACA0001_RS02545 or STACA0001_RS05275
   MetaNetX MNXR46338

5. Hydrolysis of L-alanylglycine (ALAGLY1c), EC 3.4.11.23
   L-alanylglycine + H2O ⇌ L-alanine + Glycine  (cytosol)
   Genes: STACA0001_RS09170 or STACA0001_RS02545 or STACA0001_RS05275
   MetaNetX MNXR63968

6. Hydrolysis of L-alanyl-L-histidine (ALAHIS1c), EC 3.4.11.23
   L-alanyl-L-histidine + H2O ⇌ L-alanine + L-histidine  (cytosol)
   Genes: STACA0001_RS09170 or STACA0001_RS02545 or STACA0001_RS05275
   MetaNetX MNXR63969

7. Hydrolysis of L-alanyl-L-leucine (ALALEU1c), EC 3.4.11.23
   L-alanyl-L-leucine + H2O ⇌ L-alanine + L-leucine  (cytosol)
   Genes: STACA0001_RS09170 or STACA0001_RS02545 or STACA0001_RS05275
   MetaNetX MNXR14387

8. Hydrolysis of L-alanyl-L-threonine (ALATHR1c), EC 3.4.11.23
   L-alanyl-L-threonine + H2O ⇌ L-alanine + L-threonine  (cytosol)
   Genes: STACA0001_RS09170 or STACA0001_RS02545 or STACA0001_RS05275
   MetaNetX MNXR80879

9. Hydrolysis of L-methionyl-L-alanine (METALA1c), EC 3.4.11.23
   H2O + L-methionyl-L-alanine ⇌ L-alanine + L-methionine  (cytosol)
   Genes: STACA0001_RS09170 or STACA0001_RS02545 or STACA0001_RS05275
   MetaNetX MNXR80876

10. Hydrolysis of Glycyl-L-methionine (GLYMET1c), EC 3.4.11.23
   Glycyl-L-methionine + H2O ⇌ Glycine + L-methionine  (cytosol)
   Genes: STACA0001_RS09170 or STACA0001_RS02545 or STACA0001_RS05275
   MetaNetX MNXR63965

11. Hydrolysis of Glycyl-L-asparagine (GLYASN1c), EC 3.4.11.23
   Glycyl-L-asparagine + H2O ⇌ L-asparagine + Glycine  (cytosol)
   Genes: STACA0001_RS09170 or STACA0001_RS02545 or STACA0001_RS05275
   MetaNetX MNXR63971

12. Hydrolysis of Glycyl-L-aspartate (GLYASP1c), EC 3.4.11.23
   Glycyl-L-aspartate + H2O ⇌ L-aspartate + Glycine  (cytosol)
   Genes: STACA0001_RS09170 or STACA0001_RS02545 or STACA0001_RS05275
   MetaNetX MNXR63975

13. Hydrolysis of Glycyl-L-glutamine (GLYGLN1c), EC 3.4.11.23
   Glycyl-L-glutamine + H2O ⇌ L-glutamine + Glycine  (cytosol)
   Genes: STACA0001_RS09170 or STACA0001_RS02545 or STACA0001_RS05275
   MetaNetX MNXR63972

14. Hydrolysis of Glycyl-L-glutamate (GLYGLU1c), EC 3.4.11.23
   Glycyl-L-glutamate + H2O ⇌ L-glutamate + Glycine  (cytosol)
   Genes: STACA0001_RS09170 or STACA0001_RS02545 or STACA0001_RS05275
   MetaNetX MNXR63973

15. Hydrolysis of Glycylleucine (GLYLEUHYDROc), EC 3.4.11.2
   Glycylleucine + H2O ⇌ Glycine + L-leucine  (cytosol)
   Genes: STACA0001_RS09170 or STACA0001_RS02545 or STACA0001_RS05275
   MetaNetX MNXR100349

16. Hydrolysis of Glycylphenylalanine (GLYPHEHYc), EC 3.4.11.2
   Glycylphenylalanine + H2O ⇌ Glycine + L-phenylalanine  (cytosol)
   Genes: STACA0001_RS09170 or STACA0001_RS02545 or STACA0001_RS05275
   MetaNetX MNXR100357

17. Hydrolysis of Prolylglycine (GLYPROPRO1c), EC 3.4.13.18
   Glycylproline + H2O ⇌ Glycine + L-proline  (cytosol)
   Genes: STACA0001_RS09170 or STACA0001_RS02545 or STACA0001_RS05275
   MetaNetX MNXR100360

18. Hydrolysis of Glycyl-L-tyrosine (GLYTYR1c), EC 3.4.11.23
   Glycyl-L-tyrosine + H2O ⇌ Glycine + L-tyrosine  (cytosol)
   Genes: STACA0001_RS09170 or STACA0001_RS02545 or STACA0001_RS05275
   MetaNetX MNXR29607

19. Gly-Cys aminopeptidase (AMPTASEGC)
   Gly-Cys + H2O → L-cysteine + Glycine  (cytosol)
   Genes: STACA0001_RS09170 or STACA0001_RS02545 or STACA0001_RS05275
   MetaNetX MNXR29604

Genes: WP_002435183.1, STACA0001_RS07990, STACA0001_RS09170, STACA0001_RS02545, STACA0001_RS05275